# RNA processing > messenger ribonucleoparticle (mRNP) export > TREX-2 mRNP trafficking complex

Organism: Eucalyptus grandis
Source: MapMan bin assignment (PLAZA 5.0)

RNA processing > messenger ribonucleoparticle (mRNP) export > TREX-2 mRNP trafficking complex > scaffold component GANP/SAC3 (3):
LOC104414935, LOC104454163, LOC104454500

RNA processing > messenger ribonucleoparticle (mRNP) export > TREX-2 mRNP trafficking complex > component PCID2/Thp1 (1):
- LOC104436490 (enhanced ethylene response protein 5)

RNA processing > messenger ribonucleoparticle (mRNP) export > TREX-2 mRNP trafficking complex > centrin component CEN1/2 (1):
- LOC104457100 (caltractin)

RNA processing > messenger ribonucleoparticle (mRNP) export > TREX-2 mRNP trafficking complex > component DSS1/Sem1 (1):
LOC104426275

Identifier: 16.10.2
Parent bin: RNA processing > messenger ribonucleoparticle (mRNP) export
Child terms with annotated genes: RNA processing > messenger ribonucleoparticle (mRNP) export > TREX-2 mRNP trafficking complex > scaffold component GANP/SAC3 (3); RNA processing > messenger ribonucleoparticle (mRNP) export > TREX-2 mRNP trafficking complex > component PCID2/Thp1 (1); RNA processing > messenger ribonucleoparticle (mRNP) export > TREX-2 mRNP trafficking complex > centrin component CEN1/2 (1); RNA processing > messenger ribonucleoparticle (mRNP) export > TREX-2 mRNP trafficking complex > component DSS1/Sem1 (1)
